Terpenoid backbone biosynthesis - Leucobacter triazinivorans
KEGG pathway ltr00900
Organism: Leucobacter triazinivorans (Prokaryotes > Bacteria > Actinomycetota > Leucobacter)
The steps and any description are KEGG's general ones. This genome's genes are matched to them by orthology.
Class: Metabolism > Metabolism of terpenoids and polyketides

[C5 isoprenoid biosynthesis, mevalonate pathway (module M00095, complete in this genome)]
(1) Acetyl-CoA <=> Acetoacetyl-CoA. 2 Acetyl-CoA <=> CoA + Acetoacetyl-CoA (R00238, EC 2.3.1.9). Catalysed by acetyl-CoA C-acetyltransferase: EVS81_10110.
(2) Acetoacetyl-CoA + Acetyl-CoA => (S)-3-Hydroxy-3-methylglutaryl-CoA. (S)-3-Hydroxy-3-methylglutaryl-CoA + CoA <=> Acetyl-CoA + H2O + Acetoacetyl-CoA (R01978, EC 2.3.3.10). Catalysed by hydroxymethylglutaryl-CoA synthase: EVS81_04310.
(3) (S)-3-Hydroxy-3-methylglutaryl-CoA => (R)-Mevalonate. (R)-Mevalonate + CoA + 2 NADP+ <=> (S)-3-Hydroxy-3-methylglutaryl-CoA + 2 NADPH + 2 H+ (R02082, EC 1.1.1.34). Catalysed by hydroxymethylglutaryl-CoA reductase (NADPH): EVS81_04305.
(4) (R)-Mevalonate => (R)-5-Phosphomevalonate. ATP + (R)-Mevalonate <=> ADP + (R)-5-Phosphomevalonate (R02245, EC 2.7.1.36). Catalysed by mevalonate kinase: mvk (EVS81_04285).
(5) (R)-5-Phosphomevalonate => (R)-5-Diphosphomevalonate. ATP + (R)-5-Phosphomevalonate <=> ADP + (R)-5-Diphosphomevalonate (R03245, EC 2.7.4.2). Catalysed by phosphomevalonate kinase: EVS81_04295.
(6) (R)-5-Diphosphomevalonate => Isopentenyl diphosphate. ATP + (R)-5-Diphosphomevalonate <=> ADP + Orthophosphate + Isopentenyl diphosphate + CO2 (R01121, EC 4.1.1.33). Catalysed by diphosphomevalonate decarboxylase: mvaD (EVS81_04290).
(7) Isopentenyl diphosphate <=> Dimethylallyl diphosphate (R01123, EC 5.3.3.2). Catalysed by isopentenyl-diphosphate Delta-isomerase: EVS81_04300.

[C10-C20 isoprenoid biosynthesis, bacteria (module M00364, complete in this genome)]
(1) Dimethylallyl diphosphate + Isopentenyl diphosphate => Geranyl diphosphate. Dimethylallyl diphosphate + Isopentenyl diphosphate <=> Diphosphate + Geranyl diphosphate (R01658, EC 2.5.1.1). Catalysed by geranylgeranyl diphosphate synthase, type I: EVS81_14655; geranylgeranyl diphosphate synthase, type II: EVS81_07635.
(2) Geranyl diphosphate + Isopentenyl diphosphate => trans,trans-Farnesyl diphosphate. Geranyl diphosphate + Isopentenyl diphosphate <=> Diphosphate + trans,trans-Farnesyl diphosphate (R02003, EC 2.5.1.10). Catalysed by geranylgeranyl diphosphate synthase, type I: EVS81_14655; geranylgeranyl diphosphate synthase, type II: EVS81_07635.
(3) trans,trans-Farnesyl diphosphate + Isopentenyl diphosphate => Geranylgeranyl diphosphate. trans,trans-Farnesyl diphosphate + Isopentenyl diphosphate <=> Diphosphate + Geranylgeranyl diphosphate (R02061, EC 2.5.1.29). Catalysed by geranylgeranyl diphosphate synthase, type I: EVS81_14655; geranylgeranyl diphosphate synthase, type II: EVS81_07635.

[C5 isoprenoid biosynthesis, non-mevalonate pathway (module M00096, partly present)]
(1) D-Glyceraldehyde 3-phosphate + Pyruvate <=> 1-Deoxy-D-xylulose 5-phosphate. Pyruvate + D-Glyceraldehyde 3-phosphate <=> 1-Deoxy-D-xylulose 5-phosphate + CO2 (R05636, EC 2.2.1.7). Catalysed by 1-deoxy-D-xylulose-5-phosphate synthase: dxs (EVS81_00575).
(2) 1-Deoxy-D-xylulose 5-phosphate => 2-C-Methyl-D-erythritol 4-phosphate. 2-C-Methyl-D-erythritol 4-phosphate + NADP+ <=> 1-Deoxy-D-xylulose 5-phosphate + NADPH + H+ (R05688, EC 1.1.1.267). Catalysed by 1-deoxy-D-xylulose-5-phosphate reductoisomerase: EVS81_04595.
(3) 2-C-Methyl-D-erythritol 4-phosphate => 4-(Cytidine 5'-diphospho)-2-C-methyl-D-erythritol. Reaction R05633. No gene is listed for this step.
(4) 4-(Cytidine 5'-diphospho)-2-C-methyl-D-erythritol => 2-Phospho-4-(cytidine 5'-diphospho)-2-C-methyl-D-erythritol. 4-(Cytidine 5'-diphospho)-2-C-methyl-D-erythritol + ATP <=> 2-Phospho-4-(cytidine 5'-diphospho)-2-C-methyl-D-erythritol + ADP (R05634, EC 2.7.1.148). Catalysed by 4-diphosphocytidyl-2-C-methyl-D-erythritol kinase: EVS81_13180.
(5) 2-Phospho-4-(cytidine 5'-diphospho)-2-C-methyl-D-erythritol => 2-C-Methyl-D-erythritol 2,4-cyclodiphosphate. 2-Phospho-4-(cytidine 5'-diphospho)-2-C-methyl-D-erythritol <=> 2-C-Methyl-D-erythritol 2,4-cyclodiphosphate + CMP (R05637, EC 4.6.1.12). Catalysed by 2-C-methyl-D-erythritol 2,4-cyclodiphosphate synthase: EVS81_06740.
(6) 2-C-Methyl-D-erythritol 2,4-cyclodiphosphate => 1-Hydroxy-2-methyl-2-butenyl 4-diphosphate. 2-C-Methyl-D-erythritol 2,4-cyclodiphosphate + 2 Reduced ferredoxin <=> 1-Hydroxy-2-methyl-2-butenyl 4-diphosphate + H2O + 2 Oxidized ferredoxin (R08689, EC 1.17.7.1). Catalysed by (E)-4-hydroxy-3-methylbut-2-enyl-diphosphate synthase: EVS81_04585. Alternatively: 1-Hydroxy-2-methyl-2-butenyl 4-diphosphate + H2O + Oxidized flavodoxin <=> 2-C-Methyl-D-erythritol 2,4-cyclodiphosphate + Reduced flavodoxin (R10859, EC 1.17.7.3). Catalysed by (E)-4-hydroxy-3-methylbut-2-enyl-diphosphate synthase: EVS81_04585.
(7) 1-Hydroxy-2-methyl-2-butenyl 4-diphosphate => Isopentenyl diphosphate. 1-Hydroxy-2-methyl-2-butenyl 4-diphosphate + 2 Reduced ferredoxin + 2 H+ <=> Isopentenyl diphosphate + 2 Oxidized ferredoxin + H2O (R05884, EC 1.17.7.4). Catalysed by 4-hydroxy-3-methylbut-2-en-1-yl diphosphate reductase: EVS81_05360.
(8) Isopentenyl diphosphate <=> Dimethylallyl diphosphate. Reaction R01123 (EVS81_04300), as in step 7 of module M00095.

[Further reactions]
- Geranyl diphosphate + Isopentenyl diphosphate => 2-cis,6-trans-Farnesyl diphosphate. Geranyl diphosphate + Isopentenyl diphosphate <=> 2-cis,6-trans-Farnesyl diphosphate + Diphosphate (R08528, EC 2.5.1.68). Catalysed by short-chain Z-isoprenyl diphosphate synthase: uppS (EVS81_11890).
- 1-Hydroxy-2-methyl-2-butenyl 4-diphosphate => Dimethylallyl diphosphate. Dimethylallyl diphosphate + 2 Oxidized ferredoxin + H2O <=> 1-Hydroxy-2-methyl-2-butenyl 4-diphosphate + 2 Reduced ferredoxin + 2 H+ (R08210, EC 1.17.7.4). Catalysed by 4-hydroxy-3-methylbut-2-en-1-yl diphosphate reductase: EVS81_05360.
- trans,trans-Farnesyl diphosphate => di-trans,poly-cis-Undecaprenyl diphosphate. trans,trans-Farnesyl diphosphate + 8 Isopentenyl diphosphate <=> di-trans,poly-cis-Undecaprenyl diphosphate + 8 Diphosphate (R06447, EC 2.5.1.31). Catalysed by undecaprenyl diphosphate synthase: EVS81_00685.

[Modules complete in this genome]
- C10-C20 isoprenoid biosynthesis, bacteria (M00364)
- C10-C20 isoprenoid biosynthesis, archaea (M00365)
- C5 isoprenoid biosynthesis, mevalonate pathway (M00095)
